ethanol degradation II

Organism: Saccharum spontaneum
Source: WildsugarcaneCyc enzyme list, placed on PMN pathways by enzyme name (computationally predicted pathway/genome database)

Identifier: PWY66-21
Pathway class: Ethanol Degradation
Evidence in the reference record: computational

Summary (from the reference record of this pathway):
Trees, unlike herbaceous and lower plants, seem to have constitutively high levels of alcohol dehydrogenase activity in their leaves. Ethanol, the substrate for this enzyme, has been detected in the xylem sap of poplar [PMID 16666209], and ethanol levels in the transpiration stream may rise after fermentation occurs in flooded roots. Trees may use alcohol dehydrogenase-dependent oxidative ethanol degradation to recover the carbon and energy that are invested in ethanol production [PMID 12231807]. There is good evidence for the existence of this pathway in poplar. First of all, when radiolabeled ethanol is applied to exised leaves, labeled acetate is produced [PMID 12231807]. This could be achieved using alcohol dehydrogenase (depicted in this pathway) or catalase as shown in ethanol degradation IV. Alcohol dehydrogenase activity can be detected in poplar leaves, stems, and roots [PMID 16665586, 16666209], indicating that this version of the pathway is likely to exist. In humans, this ethanol degradation pathway begins with conversion of ethanol to acetaldehyde by cytosolic alcohol dehydrogenase. The resulting acetaldehyde passes into the mitochondrial compartment where it is converted to acetate (by mitochondrial aldehyde dehydrogenase).. Plants have both cytosolic and mitochondrial aldehyde dehydrogenases [PMID 16656475] and it is not clear what subcellular movements of intermediate compounds occur in poplar. Experimental support for the last step in this pathway has also been obtained. Labeled TCA cycle intermediates can be identified during ethanol feeding experiments, which is consistent with the labeled acetate being converted to acetyl-CoA and then fed into primary metabolism [PMID 12231807]. Four distinct human ethanol degradation pathways have been described - three oxidative pathways and one nonoxidative pathway (see MetaCyc). The exact set of ethanol degradation mechanisms present in poplar trees have not yet been determined.

Reactions in order:
1. ethanol + NAD+ <=> acetaldehyde + NADH + H+ (EC 1.1.1.1; ALCOHOL-DEHYDROG-RXN)
   enzyme: alcohol dehydrogenase, encoded by SSPON.04G0007630-3C, SSPON.04G0032090-1C, SSPON.01G0016410-2C, SSPON.01G0016420-2C, SSPON.04G0032090-2D, SSPON.01G0027980-1A, SSPON.01G0027980-1P, SSPON.01G0057000-1C, SSPON.01G0016420-1P, SSPON.01G0004860-2D, SSPON.01G0051180-2D, SSPON.01G0016410-3D, SSPON.01G0016420-2P, SSPON.01G0016420-3D, SSPON.01G0027970-2D, SSPON.01G0027980-2D, SSPON.02G0003130-1A, SSPON.05G0016040-1A, SSPON.01G0038180-1B, SSPON.01G0041980-1B, SSPON.05G0016040-1P, SSPON.05G0016040-2B, SSPON.05G0016040-3C, SSPON.05G0034560-1C, SSPON.02G0033870-1B, SSPON.02G0033880-1B, SSPON.07G0030730-1C, SSPON.01G0051180-1C, SSPON.05G0016040-4D, SSPON.05G0034560-1T, SSPON.05G0034560-2D, SSPON.05G0034560-2T, SSPON.02G0033870-2C, SSPON.02G0047060-1C, SSPON.04G0000870-1A, SSPON.01G0004860-1A, SSPON.04G0007620-1A, SSPON.02G0003130-2D, SSPON.02G0033880-2D, SSPON.04G0015510-1A, SSPON.04G0000870-2B, SSPON.01G0016410-1A, SSPON.01G0016420-1A, SSPON.04G0000870-1P, SSPON.04G0030740-1C
2. acetaldehyde + H2O + NAD+ => acetate + NADH + 2 H+ (EC 1.2.1.3; RXN66-3)
   no enzyme is linked to this step in the database
3. coenzyme A + acetate + ATP <=> acetyl-CoA + diphosphate + AMP (EC 6.2.1.1; ACETATE--COA-LIGASE-RXN)
   enzyme: acetyl-CoA synthetase (AMP-forming), encoded by SSPON.04G0011260-3C, SSPON.03G0003640-1T, SSPON.04G0011260-4D, SSPON.01G0030550-3D, SSPON.01G0030550-1A, SSPON.01G0030550-2P, SSPON.02G0015440-1A, SSPON.04G0011260-2B, SSPON.04G0025750-2C, SSPON.01G0030550-2B, SSPON.04G0011260-1P, SSPON.01G0008160-2C, SSPON.02G0015440-1P, SSPON.02G0015440-2B, SSPON.01G0052490-1C, SSPON.02G0015440-3C, SSPON.01G0008160-1A, SSPON.01G0008170-1A, SSPON.04G0011260-1A, SSPON.02G0015440-4D, SSPON.04G0025750-1B

Genes (66): SSPON.04G0007630-3C, SSPON.04G0032090-1C, SSPON.01G0016410-2C, SSPON.01G0016420-2C, SSPON.04G0032090-2D, SSPON.01G0027980-1A, SSPON.01G0027980-1P, SSPON.01G0057000-1C, SSPON.01G0016420-1P, SSPON.01G0004860-2D, SSPON.01G0051180-2D, SSPON.01G0016410-3D, SSPON.01G0016420-2P, SSPON.01G0016420-3D, SSPON.01G0027970-2D, SSPON.01G0027980-2D, SSPON.02G0003130-1A, SSPON.05G0016040-1A, SSPON.01G0038180-1B, SSPON.01G0041980-1B, SSPON.05G0016040-1P, SSPON.05G0016040-2B, SSPON.05G0016040-3C, SSPON.05G0034560-1C, SSPON.02G0033870-1B, SSPON.02G0033880-1B, SSPON.07G0030730-1C, SSPON.01G0051180-1C, SSPON.05G0016040-4D, SSPON.05G0034560-1T, SSPON.05G0034560-2D, SSPON.05G0034560-2T, SSPON.02G0033870-2C, SSPON.02G0047060-1C, SSPON.04G0000870-1A, SSPON.01G0004860-1A, SSPON.04G0007620-1A, SSPON.02G0003130-2D, SSPON.02G0033880-2D, SSPON.04G0015510-1A, SSPON.04G0000870-2B, SSPON.01G0016410-1A, SSPON.01G0016420-1A, SSPON.04G0000870-1P, SSPON.04G0030740-1C, SSPON.04G0011260-3C, SSPON.03G0003640-1T, SSPON.04G0011260-4D, SSPON.01G0030550-3D, SSPON.01G0030550-1A, SSPON.01G0030550-2P, SSPON.02G0015440-1A, SSPON.04G0011260-2B, SSPON.04G0025750-2C, SSPON.01G0030550-2B, SSPON.04G0011260-1P, SSPON.01G0008160-2C, SSPON.02G0015440-1P, SSPON.02G0015440-2B, SSPON.01G0052490-1C, SSPON.02G0015440-3C, SSPON.01G0008160-1A, SSPON.01G0008170-1A, SSPON.04G0011260-1A, SSPON.02G0015440-4D, SSPON.04G0025750-1B
